A KEGG organism pathway
Organism: Podospora bellae-mahoneyi (Eukaryotes > Fungi > Ascomycetes > Sordariomycetes)
Projected from a reference pathway through KEGG orthologs, so not all of it need apply to this organism.
Only part of this genome's gene assignments is listed here.

[Reaction sequence 1 (genes listed for only part of it)]
1) Malonyl-CoA => Norsolorinic acid anthrone. 7 Malonyl-CoA + Hexanoyl-[acp] <=> 7 CoA + Norsolorinic acid anthrone + Acyl-carrier protein + 7 CO2 + 2 H2O (R10239, EC 2.3.1.221). Catalysed by noranthrone synthase: QC761_207410.
2) Norsolorinic acid anthrone => Norsolorinic acid. Norsolorinic acid anthrone + Oxygen <=> Norsolorinic acid + H2O (R10224, EC 1.13.12.20). Catalysed by noranthrone monooxygenase: QC761_207280.
3) Norsolorinic acid => (1'S)-Averantin. (1'S)-Averantin + NADP+ <=> Norsolorinic acid + NADPH + H+ (R10309, EC 1.1.1.349). Catalysed by norsolorinic acid ketoreductase: QC761_207200, NOR1 (QC761_207370).
4) (1'S)-Averantin => (1'S,5'S)-5'-Hydroxyaverantin. (1'S)-Averantin + [Reduced NADPH---hemoprotein reductase] + Oxygen <=> (1'S,5'S)-5'-Hydroxyaverantin + [Oxidized NADPH---hemoprotein reductase] + H2O (R10317, EC 1.14.14.116). Catalysed by averantin hydroxylase: QC761_207340.
5) (1'S,5'S)-5'-Hydroxyaverantin => 5'-Oxoaverantin. (1'S,5'S)-5'-Hydroxyaverantin + NAD+ <=> 5'-Oxoaverantin + NADH + H+ (R10310, EC 1.1.1.352). Catalysed by 5'-hydroxyaverantin dehydrogenase: QC761_207330.
6) From the product of step 3: (1'S)-Averantin => (1'S,5'R)-5'-Hydroxyaverantin. (1'S)-Averantin + [Reduced NADPH---hemoprotein reductase] + Oxygen <=> (1'S,5'R)-5'-Hydroxyaverantin + [Oxidized NADPH---hemoprotein reductase] + H2O (R10318, EC 1.14.14.116). Catalysed by averantin hydroxylase: QC761_207340.
7) (1'S,5'R)-5'-Hydroxyaverantin => 5'-Oxoaverantin. (1'S,5'R)-5'-Hydroxyaverantin + NAD+ <=> 5'-Oxoaverantin + NADH + H+ (R10311, EC 1.1.1.352). Catalysed by 5'-hydroxyaverantin dehydrogenase: QC761_207330.
8) 5'-Oxoaverantin => (1'S,5'S)-Averufin. 5'-Oxoaverantin <=> (1'S,5'S)-Averufin + H2O (R10475, EC 4.2.1.142). Catalysed by 5'-oxoaverantin cyclase / versicolorin B synthase: QC761_207270.
9) (1'S,5'S)-Averufin => 1'-Hydroxyversicolorone. (1'S,5'S)-Averufin + NADPH + H+ + Oxygen <=> 1'-Hydroxyversicolorone + NADP+ + H2O (R10476). Catalysed by averufin monooxygenase: QC761_207400.
10) 1'-Hydroxyversicolorone => Versiconal hemiacetal acetate. 1'-Hydroxyversicolorone + NADPH + H+ + Oxygen <=> Versiconal hemiacetal acetate + NADP+ + H2O (R10477). Catalysed by hydroxyversicolorone monooxygenase: QC761_207220.
11) Versiconal hemiacetal acetate => Versiconal. Versiconal hemiacetal acetate + H2O <=> Versiconal + Acetate (R10401, EC 3.1.1.94). Catalysed by versiconal hemiacetal acetate esterase: QC761_207320.
12) Versiconal => Versicolorin B. Versiconal <=> Versicolorin B + H2O (R10402, EC 4.2.1.143). Catalysed by 5'-oxoaverantin cyclase / versicolorin B synthase: QC761_207270.
13) Versicolorin B => Versicolorin A. Versicolorin B + Oxygen + NADPH + H+ <=> Versicolorin A + NADP+ + 2 H2O (R10479). Catalysed by versicolorin B desaturase: QC761_207290.
14) Versicolorin A <=> 6-Demethylsterigmatocystin (R10481). Catalysed by sterigmatocystin biosynthesis cytochrome P450 monooxygenase: QC761_207260; oxidoreductase AflX: QC761_207440; oxidoreductase AflY: QC761_207450.
15) 6-Demethylsterigmatocystin => Sterigmatocystin. S-Adenosyl-L-methionine + 6-Demethylsterigmatocystin <=> S-Adenosyl-L-homocysteine + Sterigmatocystin (R03112, EC 2.1.1.109). Catalysed by demethylsterigmatocystin 6-O-methyltransferase: QC761_207430.
16) Sterigmatocystin => O-Methylsterigmatocystin. Reaction R03111.
17) O-Methylsterigmatocystin => Aflatoxin B1. Reaction R10319.

[Further reactions]
Versicolorin B <=> Dihydrodemethylsterigmatocystin (R10480). Catalysed by sterigmatocystin biosynthesis cytochrome P450 monooxygenase: QC761_207260; oxidoreductase AflX: QC761_207440; oxidoreductase AflY: QC761_207450.
Dihydrodemethylsterigmatocystin => Dihydrosterigmatocystin. S-Adenosyl-L-methionine + Dihydrodemethylsterigmatocystin <=> S-Adenosyl-L-homocysteine + Dihydrosterigmatocystin (R10403, EC 2.1.1.109). Catalysed by demethylsterigmatocystin 6-O-methyltransferase: QC761_207430.
Acetyl-CoA => Malonyl-CoA. ATP + Acetyl-CoA + HCO3- <=> ADP + Orthophosphate + Malonyl-CoA (R00742, EC 6.4.1.2). Catalysed by acetyl-CoA carboxylase / biotin carboxylase 1: ACC1 (QC761_703800).
Versicolorone => Versiconol acetate. Versicolorone + NADPH + H+ + Oxygen <=> Versiconol acetate + NADP+ + H2O (R10478). Catalysed by hydroxyversicolorone monooxygenase: QC761_207220.
Versiconol acetate => Versiconol. Versiconol acetate + H2O <=> Versiconol + Acetate (R10398, EC 3.1.1.94). Catalysed by versiconal hemiacetal acetate esterase: QC761_207320.

The pathway described above: Aflatoxin biosynthesis - Podospora bellae-mahoneyi
KEGG pathway pbel00254
Class: Metabolism > Biosynthesis of other secondary metabolites
